One subsystem of cokagem C.okamuranus carotenoid curated, a genome-scale metabolic model of Cladosiphon okamuranus: 3 reactions and 3 genes.

1. GTP cyclohydrolase
   GTP + H2O → formate + 7,8-dihydroneopterin 3'-triphosphate + H+  (cytosol)
   Genes: g5096.t1

2. 2-Amino-4-hydroxy-6-(erythro-1,2,3-trihydroxypropyl)
   7,8-dihydroneopterin 3'-triphosphate → (6R)-6-pyruvoyl-5,6,7,8-tetrahydropterin + PPPi + H+  (cytosol)
   Genes: g13667.t1

3. sepiapterin reductase [(6R)-tetrahydrobiopterin-forming]
   (6R)-6-pyruvoyl-5,6,7,8-tetrahydropterin + 2 NADPH + 2 H+ → (6R)-L-erythro-5,6,7,8-tetrahydrobiopterin + 2 NADP+  (cytosol)
   Genes: g7084.t1

Genes: g13667.t1, g5096.t1, g7084.t1

Subsystem: erythro-tetrahydrobiopterin biosynthesis I